Organism: Phyllostachys edulis
Source: MapMan bin assignment (PLAZA 5.0)

Genes assigned to this bin (4):
PH02Gene00926, PH02Gene05603, PH02Gene14586, PH02Gene21581

MapMan bin: Protein modification > phosphorylation > CMGC protein kinase superfamily > CDK protein kinase families > protein kinase (CDKA)
Identifier: 18.4.3.1.1
Parent bin: Protein modification > phosphorylation > CMGC protein kinase superfamily > CDK protein kinase families
